Organism: Gossypium hirsutum
Source: MapMan bin assignment (PLAZA 5.0)

Genes assigned to this bin (2):
- Gohir.A02G125600
- Gohir.D03G073200

MapMan bin: Protein homeostasis > ubiquitin-proteasome system > ubiquitin-fold protein deconjugation > ubiquitin deconjugation > UCH deubiquitinase activities > deubiquitinase (UCH1/2)
Identifier: 19.2.3.1.3.1
Parent bin: Protein homeostasis > ubiquitin-proteasome system > ubiquitin-fold protein deconjugation > ubiquitin deconjugation > UCH deubiquitinase activities
